Organism: Amycolatopsis mediterranei S699, genome GCF_000220945.1 (Actinomycetota); 9 of 11 orthologous groups of one pathway present.

- Cdd, Cytidine deaminase (COG0295; EC 3.5.4.5): RAM_RS04365 (WP_033261417.1, 129 aa)
- SsnA, Cytosine deaminase (COG0402; EC 3.5.4.1): RAM_RS06400 (WP_013223170.1, 416 aa), RAM_RS09695 (WP_013223813.1, 446 aa), RAM_RS10075 (WP_013223886.1, 416 aa), RAM_RS10090 (WP_013223889.1, 431 aa), RAM_RS24325 (WP_013226681.1, 471 aa), RAM_RS26565 (WP_013227115.1, 429 aa), RAM_RS46690 (WP_013230981.1, 435 aa)
- Upp, Uracil phosphoribosyltransferase (COG0035; EC 2.4.2.9): RAM_RS04490 (WP_013222797.1, 207 aa)
- PyrR, Uracil phosphoribosyltransferase (COG2065; EC 2.4.2.9): RAM_RS13835 (WP_013224613.1, 204 aa)
- DeoA, Thymidine phosphorylase (COG0213; EC 2.4.2.4): RAM_RS04370 (WP_013222773.1, 425 aa)
- NrdB, Ribonucleotide reductase beta subunit (COG0208; EC 1.17.4.1): RAM_RS14505 (WP_013224744.1, 357 aa), RAM_RS42765 (WP_013230220.1, 322 aa)
- NrdA, Ribonucleotide reductase alpha subunit (COG0209; EC 1.17.4.1): RAM_RS12075 (WP_013224267.1, 937 aa), RAM_RS14510 (WP_013224745.1, 972 aa)
- Tdk, Thymidine kinase (COG1435; EC 2.7.1.21): RAM_RS23710 (WP_034285024.1, 253 aa)
- URH1, Pyrimidine-specific ribonucleoside hydrolase (COG1957; EC 3.2.2.8): RAM_RS08230 (WP_013223529.1, 320 aa)
Not found in this genome: Udk (COG0572), Udp (COG2820)

Pathway or system: Pyrimidine salvage.
